Organism: Jannaschia aquimarina. Proteins placed by automatic annotation (unreviewed entries).

Sub-pathway: acetyl-CoA from acetate
Step 1 of 2: acetate kinase (EC 2.7.2.1). Genes: ackA (jaqu_22980, A0A0D1D7T3)
  acetate + ATP = acetyl phosphate + ADP [RHEA:11352]

Pathway: acetyl-CoA biosynthesis (metabolic intermediate biosynthesis) in Jannaschia aquimarina.
